Organism: Roseivirga spongicola. Proteins placed by automatic annotation (unreviewed entries).

Other members. Genes: glgB (AWW68_18110, A0A150WZT4)

Pathway: glycogen biosynthesis (glycan biosynthesis) in Roseivirga spongicola.
